Organism: Oryza sativa ssp. japonica
Source: MapMan bin assignment (PLAZA 5.0)

Genes assigned to this bin (1):
- LOC4339487 (RAN GTPase-activating protein 1)

MapMan bin: Protein translocation > nucleus > nucleocytoplasmic transport > Ran-activating protein (Ran-GAP)
Identifier: 23.5.1.4
Parent bin: Protein translocation > nucleus > nucleocytoplasmic transport
